Activated PKN1 stimulates transcription of AR (androgen receptor) regulated genes KLK2 and KLK3

Organism: Sus scrofa
Source: Reactome R-SSC-5625886; GO: regulation of androgen receptor signaling pathway (GO:0060765)

Inferred computationally, by protein orthology, from the curated human pathway; names of forms and residue numbers follow that pathway's proteins.

Parent pathway: RHO GTPases activate PKNs

Evidence (PubMed): 16079795, 12514133, 18066052

Steps in order:

Reaction 1: Phosphorylated PKN1 binds androgen receptor (AR)
Equation: p-T774-PKN1 + AR:Androgens => p-T774-PKN1:AR:Androgen
Compartment: cytosol
Where:
  p-T774-PKN1: with O-phospho-L-threonine at 774
  AR:Androgens = complex of Androgens, F1RTM6
  Androgens = any of DHTEST, TEST, 6-Dehydrotestosterone, ANDST
  DHTEST = 17beta-hydroxy-5alpha-androstan-3-one
  TEST = testosterone
  ANDST = androst-4-ene-3,17-dione
  p-T774-PKN1:AR:Androgen = complex of p-T774-PKN1, AR:Androgens
Evidence (PubMed): 12514133
Follows, from another pathway: PDPK1 phosphorylates PKN1,2,3 (in RHO GTPases activate PKNs)
Followed by: step 2

Reaction 2: p-T774-PKN1:AR:Androgen complex translocates to the nucleus
Equation: p-T774-PKN1:AR:Androgen [cytosol] => p-T774-PKN1:AR:Androgen [nucleoplasm]
Evidence (PubMed): 12514133
Followed by: step 10, step 3

Reaction 3: PKN1:AR complex binds promoters of KLK2 and KLK3 genes
Equation: KLK2,3 Gene:Nucleosome with Me3K-10-H3 + p-T774-PKN1:AR:Androgen => p-T774-PKN1:AR:Androgen:KLK2,3 Gene:Nucleosome with Me3K-10-H3
Compartment: nucleoplasm
Where:
  KLK2,3 Gene:Nucleosome with Me3K-10-H3 = complex of Ghost homologue of KLK2,3 genes, Nucleosome with H3K9me3
  Nucleosome with H3K9me3 = complex of 2 HIST1H4 (H4C11), 2 Histone H2A, 2 Histone H2B, 2 H3K9me3
  Histone H2A = any of H2AB3 (H2AB2), H2AC4 (H2AC8), HIST1H2AJ homologue H2AC14, H2AC6, HIST2H2AA3 homologue H2AC18, HIST2H2AC homologue H2AC20, H2AJ, H2AZ2, H2AX
  Histone H2B = any of Homologues of HIST3H2BB, A0A8W4FCQ5, H2BC5, H2BC9 (H2BC8), LOC100155267, HIST1H2BH homologue H2BC12, HIST1H2BJ homologue H2BC21
  Homologues of HIST3H2BB = any of HIST3H2BB homologue H2BC26, HIST3H2BB homologue H2BC11
  H3K9me3 = any of HIST1H3E (H3C4) {N6,N6,N6-trimethyl-L-lysine at 10}, H3C15 (H3C14)(2-136) {N6,N6,N6-trimethyl-L-lysine at 10}, Me3K-10-H3F3A (H3-3A)
  Me3K-10-H3F3A (H3-3A): with N6,N6,N6-trimethyl-L-lysine at 10
  p-T774-PKN1:AR:Androgen:KLK2,3 Gene:Nucleosome with Me3K-10-H3 = complex of KLK2,3 Gene:Nucleosome with Me3K-10-H3, p-T774-PKN1:AR:Androgen
Evidence (PubMed): 18066052
Followed by: step 4

Reaction 4: PKN1 phosphorylates histone 3 of nucleosomes associate with KLK2 and KLK3 promoters
Equation: ATP + p-T774-PKN1:AR:Androgen:KLK2,3 Gene:Nucleosome with Me3K-10-H3 => ADP + p-T774-PKN1:AR:Androgen:KLK2,3 Gene:Nucleosome with p-T12,Me3K-10-H3
Compartment: nucleoplasm
Catalysed by: p-T774-PKN1:AR:Androgen:KLK2,3 Gene:Nucleosome with Me3K-10-H3, protein serine/threonine kinase activity (active unit: p-T774-PKN1) (EC 2.7.11.-)
Where:
  p-T774-PKN1:AR:Androgen:KLK2,3 Gene:Nucleosome with p-T12,Me3K-10-H3 = complex of KLK2,3 Gene:Nucleosome with p-T12, Me3K-10-H3, p-T774-PKN1:AR:Androgen
  KLK2,3 Gene:Nucleosome with p-T12, Me3K-10-H3 = complex of Ghost homologue of KLK2,3 genes, Nucleosome with p-T12, Me3K-10-H3
  Nucleosome with p-T12, Me3K-10-H3 = complex of 2 HIST1H4 (H4C11), 2 Histone H2A, 2 Histone H2B, 2 H3K9me3T11
  H3K9me3T11 = any of phospho-HIST1H3E (H3C4) {N6,N6,N6-trimethyl-L-lysine at 10, O-phospho-L-threonine at 12}, phospho-H3C15 (H3C14) {N6,N6,N6-trimethyl-L-lysine at 10, O-phospho-L-threonine at 12}, phospho-H3-3A {N6,N6,N6-trimethyl-L-lysine at 10, O-phospho-L-threonine at 12}
Evidence (PubMed): 18066052
Followed by: step 5

Reaction 5: Demethylase KDM4C binds KLK2 and KLK3 promoters
Equation: KDM4C + p-T774-PKN1:AR:Androgen:KLK2,3 Gene:Nucleosome with p-T12,Me3K-10-H3 => p-T774-PKN1:AR:Androgen:KLK2,3 Gene:Nucleosome with p-T12, Me3K-10-H3:KDM4C
Compartment: nucleoplasm
Where:
  p-T774-PKN1:AR:Androgen:KLK2,3 Gene:Nucleosome with p-T12, Me3K-10-H3:KDM4C = complex of KDM4C, p-T774-PKN1:AR:Androgen:KLK2,3 Gene:Nucleosome with p-T12,Me3K-10-H3
Evidence (PubMed): 16603238, 18066052
Followed by: step 6

Reaction 6: KDM4C demethylates Me3K-10-H3 associated with KLK2 and KLK3 promoters
Equation: p-T774-PKN1:AR:Androgen:KLK2,3 Gene:Nucleosome with p-T12, Me3K-10-H3:KDM4C + 2OG + O2 => p-T774-PKN1:AR:Androgen:KLK2,3 Gene:Nucleosome with p-T12-Me2K-10-H3 + KDM4C + CO2 + SUCCA + CH2O
Compartment: nucleoplasm
Catalysed by: p-T774-PKN1:AR:Androgen:KLK2,3 Gene:Nucleosome with p-T12, Me3K-10-H3:KDM4C, histone demethylase activity (active unit: KDM4C)
Where:
  2OG = 2-oxoglutarate(2-)
  p-T774-PKN1:AR:Androgen:KLK2,3 Gene:Nucleosome with p-T12-Me2K-10-H3 = complex of Ghost homologue of KLK2,3 genes, Nucleosome with p-T12, Me2K-10-H3, p-T774-PKN1:AR:Androgen
  Nucleosome with p-T12, Me2K-10-H3 = complex of 2 HIST1H4 (H4C11), 2 Histone H2A, 2 Histone H2B, 2 p-T12, Me2K-10-H3
  p-T12, Me2K-10-H3 = any of p-T12, Me2K-10-H3F3A (H3-3A), phospho-HIST1H3E (H3C4) {N6,N6-dimethyl-L-lysine at 10, O-phospho-L-threonine at 12}, phospho-H3C15 (H3C14) {N6,N6-dimethyl-L-lysine at 10, O-phospho-L-threonine at 12}
  p-T12, Me2K-10-H3F3A (H3-3A): with N6,N6-dimethyl-L-lysine at 10, N6,N6,N6-trimethyl-L-lysine at 10
  SUCCA = succinate(2-)
  CH2O = formaldehyde
Evidence (PubMed): 16603238, 18066052
Followed by: step 7

Reaction 7: Demethylase KDM1A binds KLK2 and KLK3 promoters
Equation: p-T774-PKN1:AR:Androgen:KLK2,3 Gene:Nucleosome with p-T12-Me2K-10-H3 + KDM1A => p-T774-PKN1:AR:Androgen:KLK2,KLK3 Gene:Nucleosome with p-T12,Me2K-10-H3:KDM1A
Compartment: nucleoplasm
Where:
  p-T774-PKN1:AR:Androgen:KLK2,KLK3 Gene:Nucleosome with p-T12,Me2K-10-H3:KDM1A = complex of p-T774-PKN1:AR:Androgen:KLK2,3 Gene:Nucleosome with p-T12-Me2K-10-H3, KDM1A
Evidence (PubMed): 18066052
Followed by: step 8

Reaction 8: KDM1A demethylates dimethylated H3K9 (Me2K-10-H3) at KLK2 and KLK3 promoters
Equation: 2OG + O2 + p-T774-PKN1:AR:Androgen:KLK2,KLK3 Gene:Nucleosome with p-T12,Me2K-10-H3:KDM1A => p-T774-PKN1:AR:Androgen:KLK2,KLK3 Gene:Nucleosome with p-T12,MeK-10-H3:KDM1A + CO2 + SUCCA + CH2O
Compartment: nucleoplasm
Catalysed by: p-T774-PKN1:AR:Androgen:KLK2,KLK3 Gene:Nucleosome with p-T12,Me2K-10-H3:KDM1A, histone demethylase activity (active unit: KDM1A)
Where:
  p-T774-PKN1:AR:Androgen:KLK2,KLK3 Gene:Nucleosome with p-T12,MeK-10-H3:KDM1A = complex of p-T774-PKN1:AR:Androgen:KLK2,3 Gene:Nucleosome with p-T12,MeK-10-H3, KDM1A
  p-T774-PKN1:AR:Androgen:KLK2,3 Gene:Nucleosome with p-T12,MeK-10-H3 = complex of Ghost homologue of KLK2,3 genes, Nucleosome with p-T12, MeK-10-H3, p-T774-PKN1:AR:Androgen
  Nucleosome with p-T12, MeK-10-H3 = complex of 2 HIST1H4 (H4C11), 2 Histone H2A, 2 Histone H2B, 2 p-T12,MeK-10-H3
  p-T12,MeK-10-H3 = any of phospho-HIST1H3E (H3C4) {N6-methyl-L-lysine at 10, O-phospho-L-threonine at 12}, phospho-H3-3A {N6-methyl-L-lysine at 10, O-phospho-L-threonine at 12}, phospho-H3C15 (H3C14) {N6-methyl-L-lysine at 10, O-phospho-L-threonine at 12}
Evidence (PubMed): 16079795, 18066052
Followed by: step 9

Reaction 9: KDM1A demethylates monomethylated H3K9 (MeK-10-H3) at KLK2 and KLK3 promoters
Equation: p-T774-PKN1:AR:Androgen:KLK2,KLK3 Gene:Nucleosome with p-T12,MeK-10-H3:KDM1A + 2OG + O2 => KDM1A + CO2 + SUCCA + CH2O + p-T774-PKN1:AR:Androgen:KLK2,3 Gene:Nucleosome with p-T12-H3
Compartment: nucleoplasm
Catalysed by: p-T774-PKN1:AR:Androgen:KLK2,KLK3 Gene:Nucleosome with p-T12,MeK-10-H3:KDM1A, histone demethylase activity (active unit: KDM1A)
Where:
  p-T774-PKN1:AR:Androgen:KLK2,3 Gene:Nucleosome with p-T12-H3 = complex of Ghost homologue of KLK2,3 genes, Nucleosome with p-T12-H3, p-T774-PKN1:AR:Androgen
  Nucleosome with p-T12-H3 = complex of 2 HIST1H4 (H4C11), 2 Histone H2A, 2 Histone H2B, 2 p-T12-H3
  p-T12-H3 = any of phospho-H3-3A {O-phospho-L-threonine at 12}, phospho-HIST1H3E (H3C4) {O-phospho-L-threonine at 12}, phospho-H3C15 (H3C14) {O-phospho-L-threonine at 12}
Evidence (PubMed): 16079795, 18066052

Reaction 10: PKN1 stimulates association of AR with NCOA2
Equation: NCOA2 + p-T774-PKN1:AR:Androgen => p-T774-PKN1:AR:Androgen:NCOA2
Compartment: nucleoplasm
Where:
  p-T774-PKN1:AR:Androgen:NCOA2 = complex of p-T774-PKN1, NCOA2, AR:androgens
  AR:androgens = complex of Androgen, F1RTM6
  Androgen = any of DHTEST, TEST, androst-4-en-3,17-dione, 6-Dehydrotestosterone
  androst-4-en-3,17-dione = androst-4-ene-3,17-dione
Evidence (PubMed): 12514133

Members (26): A0A8W4FCQ5, F1RTM6, H2AB2, H2AC14, H2AC18, H2AC20, H2AC6, H2AC8, H2AJ, H2AX, H2AZ2, H2BC11, H2BC12, H2BC21, H2BC26, H2BC5, H2BC8, H3-3A, H3C14, H3C4, H4C11, KDM1A, KDM4C, LOC100155267, NCOA2, PKN1